# Predicted complex CCNH-CDK7-ERCC2-ERCC3 and others
Organism: Homo sapiens
Complex Portal accession: CPX-22004

Components:
1. SCO1 (Cytochrome c oxidase assembly factor SCO1, UniProt O75880)
2. ERCC2 (General transcription and DNA repair factor IIH helicase subunit XPD, UniProt P18074)
3. ERCC3 (General transcription and DNA repair factor IIH helicase/translocase subunit XPB, UniProt P19447)
4. ERCC5 (DNA excision repair protein ERCC-5, UniProt P28715)
5. GTF2H1 (General transcription factor IIH subunit 1, UniProt P32780)
6. CDK7 (Cyclin-dependent kinase 7, UniProt P50613)
7. CCNH (Cyclin-H, UniProt P51946)
8. MNAT1 (CDK-activating kinase assembly factor MAT1, UniProt P51948)
9. GTF2H2 (General transcription factor IIH subunit 2, UniProt Q13888)
10. GTF2H3 (General transcription factor IIH subunit 3, UniProt Q13889)
11. GTF2H2C (General transcription factor IIH subunit 2-like protein, UniProt Q6P1K8)
12. GTF2H5 (General transcription factor IIH subunit 5, UniProt Q6ZYL4)
13. GTF2H4 (General transcription factor IIH subunit 4, UniProt Q92759)

hu.MAP: huMAP3_09908.1
Evidence: machine learning method evidence used in automatic assertion (ECO:0008004)